Clusters of the STRING functional association network
Organism: Enterobacter ludwigii
Each line gives the genes, then the name.

GCA_900068845_00091, GCA_900068845_00092, GCA_900068845_00093, GCA_900068845_01320, GCA_900068845_02601, GCA_900068845_02602, GCA_900068845_02603, GCA_900068845_02604, GCA_900068845_02605, GCA_900068845_02976 -> Mixed, incl. Type IV pilus-dependent motility, and Aspartic-type peptidase activity
GCA_900068845_00091, GCA_900068845_00092, GCA_900068845_00093, GCA_900068845_01320, GCA_900068845_02976 -> Type IV pilus-dependent motility, and Aspartic-type peptidase activity
GCA_900068845_02601, GCA_900068845_02602, GCA_900068845_02603, GCA_900068845_02604, GCA_900068845_02605 -> Mixed, incl. Type IV pilus assembly, and DNA catabolic process
GCA_900068845_00432, GCA_900068845_00493, yjbQ, tyrB, GCA_900068845_00497, GCA_900068845_00498, asnC, GCA_900068845_00981, GCA_900068845_00982, GCA_900068845_00983, kup, pntB, pntA -> Mixed, incl. NAD(P)+ transhydrogenase activity, and Helix_turn_helix ASNC type
GCA_900068845_00498, asnC, GCA_900068845_00981, GCA_900068845_00982, GCA_900068845_00983, kup -> Mixed, incl. Helix_turn_helix ASNC type, and K+ potassium transporter
nusA, rpoD, nusG, rplL, rpoB, rpoC -> Transcription termination, and RNA polymerase
GCA_900068845_00730, GCA_900068845_00731, argP, GCA_900068845_00739, rhtB, GCA_900068845_00774, GCA_900068845_00776, GCA_900068845_00777, GCA_900068845_00778, GCA_900068845_00923, GCA_900068845_00924, GCA_900068845_00925, GCA_900068845_00926, GCA_900068845_00927, GCA_900068845_00928, GCA_900068845_00929, GCA_900068845_01456, GCA_900068845_02097, dedA, truA, GCA_900068845_02193, pdxB, GCA_900068845_02195, GCA_900068845_02196, GCA_900068845_02197, GCA_900068845_02574, GCA_900068845_02672, GCA_900068845_02673, putR, GCA_900068845_02839, GCA_900068845_03012, GCA_900068845_03013, GCA_900068845_03014, GCA_900068845_03015, GCA_900068845_03020, GCA_900068845_03021, GCA_900068845_03105, GCA_900068845_03979, GCA_900068845_03980, GCA_900068845_03981, GCA_900068845_04401, GCA_900068845_04402 -> Mixed, incl. LysE type translocator, and EamA-like transporter family
GCA_900068845_00730, GCA_900068845_00731, argP, GCA_900068845_00739, rhtB, GCA_900068845_00774, GCA_900068845_00776, GCA_900068845_00777, GCA_900068845_00778, GCA_900068845_01456, GCA_900068845_02097, dedA, truA, GCA_900068845_02193, pdxB, GCA_900068845_02195, GCA_900068845_02196, GCA_900068845_02197, GCA_900068845_02574, GCA_900068845_02672, GCA_900068845_02673, putR, GCA_900068845_02839, GCA_900068845_03012, GCA_900068845_03013, GCA_900068845_03014, GCA_900068845_03015, GCA_900068845_03020, GCA_900068845_03021, GCA_900068845_03105, GCA_900068845_03979, GCA_900068845_03980, GCA_900068845_03981, GCA_900068845_04401, GCA_900068845_04402 -> Mixed, incl. LysE type translocator, and EamA-like transporter family
argP, GCA_900068845_00739, rhtB, GCA_900068845_00774, GCA_900068845_00776, GCA_900068845_00777, GCA_900068845_00778, GCA_900068845_02097, GCA_900068845_02574, GCA_900068845_02672, GCA_900068845_02673, putR, GCA_900068845_02839, GCA_900068845_04401, GCA_900068845_04402 -> Mixed, incl. LysE type translocator, and CoA hydrolase activity
rhtB, GCA_900068845_02097, GCA_900068845_02574, GCA_900068845_02839, GCA_900068845_04401, GCA_900068845_04402 -> LysE type translocator, and Aminotransferase class I and II
GCA_900068845_00774, GCA_900068845_00776, GCA_900068845_00777, GCA_900068845_00778, GCA_900068845_02672, GCA_900068845_02673, putR -> Mixed, incl. LysE type translocator, and CoA hydrolase activity
GCA_900068845_00730, GCA_900068845_00731, GCA_900068845_01456, dedA, truA, GCA_900068845_02193, pdxB, GCA_900068845_02195, GCA_900068845_02196, GCA_900068845_02197, GCA_900068845_03020, GCA_900068845_03021, GCA_900068845_03105, GCA_900068845_03979, GCA_900068845_03980, GCA_900068845_03981 -> Mixed, incl. EamA-like transporter family, and YjbR
dedA, truA, GCA_900068845_02193, pdxB, GCA_900068845_02195, GCA_900068845_02196, GCA_900068845_02197 -> Mixed, incl. DedA family, and Pseudouridine synthase TruA/RsuA/RluB/E/F, N-terminal
GCA_900068845_01456, GCA_900068845_03020, GCA_900068845_03021, GCA_900068845_03105, GCA_900068845_03979, GCA_900068845_03980, GCA_900068845_03981 -> Mixed, incl. YjbR, and Carnitine metabolic process
GCA_900068845_00924, GCA_900068845_00925, GCA_900068845_00926, GCA_900068845_00927, GCA_900068845_00928, GCA_900068845_00929 -> Mixed, incl. Glutathione hydrolase complex, and malonyl-CoA metabolic process
GCA_900068845_00423, GCA_900068845_00796, GCA_900068845_00797, GCA_900068845_00798, GCA_900068845_00799, rffA, GCA_900068845_00801, GCA_900068845_00802, GCA_900068845_00803, wecC, wecB, GCA_900068845_00806, wecA, rho, GCA_900068845_01595, GCA_900068845_02019, GCA_900068845_02020, GCA_900068845_02021, GCA_900068845_02022, GCA_900068845_02023, GCA_900068845_02024, GCA_900068845_02025, galF, GCA_900068845_02028, GCA_900068845_02029, GCA_900068845_02030, GCA_900068845_02032, GCA_900068845_02033, GCA_900068845_02034, GCA_900068845_02035, GCA_900068845_02036, GCA_900068845_02037, GCA_900068845_02038, GCA_900068845_02039, GCA_900068845_02040, GCA_900068845_02041, GCA_900068845_03281, GCA_900068845_03282, GCA_900068845_03283, GCA_900068845_03301, GCA_900068845_03303, GCA_900068845_04272, GCA_900068845_04639 -> Polysaccharide biosynthetic process, and Glycosyltransferase like family 2
GCA_900068845_00423, GCA_900068845_02019, GCA_900068845_02020, GCA_900068845_02021, GCA_900068845_02022, GCA_900068845_02023, GCA_900068845_02024, GCA_900068845_02025, galF, GCA_900068845_02028, GCA_900068845_02029, GCA_900068845_02030, GCA_900068845_02032, GCA_900068845_02033, GCA_900068845_02034, GCA_900068845_02035, GCA_900068845_02036, GCA_900068845_02037, GCA_900068845_02038, GCA_900068845_02039, GCA_900068845_02040, GCA_900068845_02041, GCA_900068845_03281, GCA_900068845_03282, GCA_900068845_03283, GCA_900068845_03301, GCA_900068845_03303, GCA_900068845_04272, GCA_900068845_04639 -> Mixed, incl. Glycosyltransferase like family 2, and Lipopolysaccharide biosynthetic process
GCA_900068845_00423, GCA_900068845_02019, GCA_900068845_02020, GCA_900068845_02021, GCA_900068845_02022, GCA_900068845_02023, GCA_900068845_02024, GCA_900068845_02025, galF, GCA_900068845_02028, GCA_900068845_02029, GCA_900068845_02030, GCA_900068845_02032, GCA_900068845_02033, GCA_900068845_02034, GCA_900068845_02035, GCA_900068845_02036, GCA_900068845_02037, GCA_900068845_02038, GCA_900068845_02039, GCA_900068845_02040, GCA_900068845_02041, GCA_900068845_04639 -> Lipopolysaccharide biosynthetic process, and Glycosyltransferase like family 2
GCA_900068845_00423, galF, GCA_900068845_02028, GCA_900068845_02029, GCA_900068845_02030, GCA_900068845_02032, GCA_900068845_02033, GCA_900068845_02034, GCA_900068845_02035, GCA_900068845_02036, GCA_900068845_02037, GCA_900068845_02038, GCA_900068845_02039, GCA_900068845_02040, GCA_900068845_02041, GCA_900068845_04639 -> Glycosyltransferase like family 2, and Lipopolysaccharide biosynthetic process
GCA_900068845_02035, GCA_900068845_02036, GCA_900068845_02037, GCA_900068845_02038, GCA_900068845_02039, GCA_900068845_02040, GCA_900068845_02041 -> Mixed, incl. AAA domain, and CoA-binding domain
galF, GCA_900068845_02028, GCA_900068845_02029, GCA_900068845_02030, GCA_900068845_04639 -> Polysaccharide biosynthesis protein, and UTP:glucose-1-phosphate uridylyltransferase activity
GCA_900068845_02020, GCA_900068845_02021, GCA_900068845_02022, GCA_900068845_02023, GCA_900068845_02024, GCA_900068845_02025 -> Mixed, incl. Galactosyltransferase activity, and ABC-2 type transporter
GCA_900068845_03281, GCA_900068845_03282, GCA_900068845_03283, GCA_900068845_03301, GCA_900068845_03303, GCA_900068845_04272 -> Mixed, incl. Glycosyltransferase like family 2, and CAAX-box protein processing
GCA_900068845_00797, GCA_900068845_00798, GCA_900068845_00799, rffA, GCA_900068845_00801, GCA_900068845_00802, GCA_900068845_00803, wecC, wecB, GCA_900068845_00806, wecA, rho -> Enterobacterial common antigen metabolic process, and Polyketide sugar unit biosynthesis
GCA_900068845_00797, GCA_900068845_00798, GCA_900068845_00799, GCA_900068845_00801, GCA_900068845_00802, GCA_900068845_00803 -> Polyketide sugar unit biosynthesis, and Enterobacterial common antigen metabolic process
gmhB, diaA, hldE, gmhA, hldD, rfaF, GCA_900068845_04614, GCA_900068845_04615, GCA_900068845_04616, GCA_900068845_04617, GCA_900068845_04618, GCA_900068845_04619, GCA_900068845_04620, waaA, GCA_900068845_04622, GCA_900068845_04623 -> Lipopolysaccharide biosynthesis
GCA_900068845_04619, GCA_900068845_04620, waaA, GCA_900068845_04622, GCA_900068845_04623 -> Lipopolysaccharide core region metabolic process, and Coenzyme A biosynthesis
diaA, hldE, hldD, rfaF, GCA_900068845_04614 -> ADP-L-glycero-beta-D-manno-heptose metabolic process, and Glycosyltransferase family 9 (heptosyltransferase)
GCA_900068845_02969, GCA_900068845_02970, GCA_900068845_02971, arnA, arnC, arnB -> Antibiotic resistance, and Glycosylation
GCA_900068845_01337, GCA_900068845_01338, GCA_900068845_01339, GCA_900068845_01340, GCA_900068845_01341, GCA_900068845_01342, GCA_900068845_01343, GCA_900068845_01344, GCA_900068845_01345, GCA_900068845_01346, GCA_900068845_01347 -> Mixed, incl. Polysaccharide transport, and CDP-Glycerol:Poly(glycerophosphate) glycerophosphotransferase
GCA_900068845_01343, GCA_900068845_01344, GCA_900068845_01345, GCA_900068845_01346, GCA_900068845_01347 -> Mixed, incl. CDP-Glycerol:Poly(glycerophosphate) glycerophosphotransferase , and ABC-2 type transporter
GCA_900068845_00855, GCA_900068845_02427, GCA_900068845_03780, GCA_900068845_03781, GCA_900068845_03782, GCA_900068845_04451 -> Mixed, incl. Polysaccharide biosynthesis protein, and Glycosyltransferase family 9 (heptosyltransferase)
rfbB, GCA_900068845_01569, galU, GCA_900068845_01573, purU -> Mixed, incl. UDP binding domain, and UTP:glucose-1-phosphate uridylyltransferase activity
GCA_900068845_00753, GCA_900068845_03951, GCA_900068845_03952, GCA_900068845_03953, GCA_900068845_03954, GCA_900068845_03955 -> Mixed, incl. Undecaprenyl-phosphate 4-deoxy-4-formamido-L-arabinose transferase activity, and Dipeptidase activity
GCA_900068845_00396, GCA_900068845_00397, GCA_900068845_00398, GCA_900068845_00399, GCA_900068845_00400, GCA_900068845_00402, dctA, GCA_900068845_00821, GCA_900068845_00822, GCA_900068845_00823, GCA_900068845_00824, GCA_900068845_00825, GCA_900068845_00826, GCA_900068845_00827, GCA_900068845_00828, GCA_900068845_00829, GCA_900068845_00830, GCA_900068845_00831, GCA_900068845_00832, GCA_900068845_00833, GCA_900068845_00834, GCA_900068845_00835, GCA_900068845_00836, GCA_900068845_00837, GCA_900068845_04458, GCA_900068845_04459 -> Mixed, incl. Cellulose metabolic process, and ParB/Sulfiredoxin domain
dctA, GCA_900068845_00821, GCA_900068845_00822, GCA_900068845_00823, GCA_900068845_00824, GCA_900068845_00825, GCA_900068845_00826, GCA_900068845_00827, GCA_900068845_00828, GCA_900068845_00829, GCA_900068845_00830, GCA_900068845_00831, GCA_900068845_00832, GCA_900068845_00833, GCA_900068845_00834, GCA_900068845_00835, GCA_900068845_00836, GCA_900068845_00837 -> Cellulose metabolic process, and Cellulose biosynthesis protein BcsQ
GCA_900068845_00831, GCA_900068845_00833, GCA_900068845_00834, GCA_900068845_00835, GCA_900068845_00836 -> Cellulose metabolic process
GCA_900068845_00823, GCA_900068845_00824, GCA_900068845_00825, GCA_900068845_00826, GCA_900068845_00827, GCA_900068845_00828 -> Cellulose biosynthetic process
GCA_900068845_00396, GCA_900068845_00397, GCA_900068845_00398, GCA_900068845_00399, GCA_900068845_00400, GCA_900068845_00402 -> Mixed, incl. ParB/Sulfiredoxin domain, and NUBPL iron-transfer P-loop NTPase
creA, gpmB, GCA_900068845_00169, GCA_900068845_01131, GCA_900068845_01722, pth, GCA_900068845_03016, GCA_900068845_03017, GCA_900068845_03018, GCA_900068845_03019, GCA_900068845_03141, GCA_900068845_03142, GCA_900068845_03143, GCA_900068845_03477 -> Mostly uncharacterized, incl. Response to cadmium ion, and Regulation of cellular pH
